NAD(+) biosynthesis in Roseisalinus antarcticus

Class: Cofactor biosynthesis. Proteins placed by automatic annotation (unreviewed entries).

Sub-pathway: iminoaspartate from L-aspartate (dehydrogenase route)
Step 1 of 1: aspartate dehydrogenase (EC 1.4.1.21). Genes: nadX (ROA7023_03990, A0A1Y5TX10)
  L-aspartate + NADP(+) + H2O = oxaloacetate + NH4(+) + NADPH + H(+) [RHEA:11784]
  L-aspartate + NAD(+) + H2O = oxaloacetate + NH4(+) + NADH + H(+) [RHEA:11788]

Sub-pathway: nicotinate D-ribonucleotide from nicotinate
Step 1 of 1: nicotinate phosphoribosyltransferase (EC 6.3.4.21). Genes: pncB (ROA7023_03507, A0A1Y5TTG4)
  5-phospho-alpha-D-ribose 1-diphosphate + nicotinate + ATP + H2O = nicotinate beta-D-ribonucleotide + ADP + phosphate + diphosphate [RHEA:36163]

Sub-pathway: deamido-NAD(+) from nicotinate D-ribonucleotide
Step 1 of 1: nicotinate-nucleotide adenylyltransferase (EC 2.7.7.18). Genes: nadD (ROA7023_00856, A0A1Y5RWM0)
  nicotinate beta-D-ribonucleotide + ATP + H(+) = deamido-NAD(+) + diphosphate [RHEA:22860]

Sub-pathway: NAD(+) from deamido-NAD(+) (L-Gln route)
Step 1 of 1: NAD(+) synthase (glutamine-hydrolyzing) (EC 6.3.5.1). Genes: nadE (ROA7023_00880, A0A1Y5RYZ0)
  deamido-NAD(+) + L-glutamine + ATP + H2O = L-glutamate + AMP + diphosphate + NAD(+) + H(+) [RHEA:24384]

Sub-pathway: quinolinate from L-kynurenine
Step 2 of 3: kynureninase (EC 3.7.1.3). Genes: kynU (ROA7023_01575, A0A1Y5SGU9)
  L-kynurenine + H2O = anthranilate + L-alanine + H(+) [RHEA:16813]
  3-hydroxy-L-kynurenine + H2O = 3-hydroxyanthranilate + L-alanine + H(+) [RHEA:25143]
